Organism: Arabidopsis thaliana
Source: MapMan bin assignment (Mercator4 X4, Ensembl Plants 39)

Chlorophyllase (2):
CLH1, CLH2

Dephytylase (1):
AT5G38520

Magnesium dechelatase (4):
AT4G11910, AT4G11911, NYE1, AT1G44000

Pheophytin pheophorbide hydrolase (1):
PPH

Red catabolite reductase (1):
- ACD2 (accelerated cell death 2 (ACD2))

Fluorescent catabolite (FCC) deformylase (1):
- CYP89A9 (cytochrome P450, family 87, subfamily A, polypeptide 9)

MapMan bin: Coenzyme metabolism > tetrapyrrol biosynthesis > chlorophyll metabolism > chlorophyll breakdown
Identifier: 7.12.6.7
Parent bin: Coenzyme metabolism > tetrapyrrol biosynthesis > chlorophyll metabolism
Child terms with annotated genes: Coenzyme metabolism > tetrapyrrol biosynthesis > chlorophyll metabolism > chlorophyll breakdown > chlorophyllase (CLH) (2); Coenzyme metabolism > tetrapyrrol biosynthesis > chlorophyll metabolism > chlorophyll breakdown > chlorophyll dephytylase (CLD) (1); Coenzyme metabolism > tetrapyrrol biosynthesis > chlorophyll metabolism > chlorophyll breakdown > magnesium dechelatase (4); Coenzyme metabolism > tetrapyrrol biosynthesis > chlorophyll metabolism > chlorophyll breakdown > pheophytin pheophorbide hydrolase (PPH) (1); Coenzyme metabolism > tetrapyrrol biosynthesis > chlorophyll metabolism > chlorophyll breakdown > red chlorophyll catabolite reductase (RCCR) (1); Coenzyme metabolism > tetrapyrrol biosynthesis > chlorophyll metabolism > chlorophyll breakdown > fluorescent chlorophyll catabolite (FCC) deformylase (1)
